Organism: Onychostoma macrolepis. Proteins placed by automatic annotation (unreviewed entries).

Member. Genes: G5714_010475 (A0A7J6CUP0), G5714_006820 (A0A7J6CYM8)
  1D-myo-inositol 3,4-bisphosphate + H2O = 1D-myo-inositol 3-phosphate + phosphate [RHEA:43388]
  1D-myo-inositol 1,3,4-trisphosphate + H2O = 1D-myo-inositol 1,3-bisphosphate + phosphate [RHEA:43392]

Pathway: phosphatidylinositol signaling pathway (signal transduction) in Onychostoma macrolepis.
